Gut microbiome atlas model msp_0575: Amino sugar and nucleotide sugar metabolism
Organism: [Eubacteriaceae] bacterium CHKCI004 & [Eubacterium] sp. An3 (metagenomic species pangenome msp_0575)
10 reactions.
The model file names no subsystems; reactions are grouped by the subsystem or pathway that their identifiers have in BiGG, VMH, KEGG or MetaCyc, so a group may be only a fragment of its pathway.

1. Hexosaminidase, EC 3.2.1.52
   H2O + Chitobiose -> 2 N-Acetyl-D-glucosamine  (cytosol)

2. N-Acetyl-D-glucosamine-6-phosphate amidohydrolase, EC 3.5.1.25
   H2O + N-Acetyl-D-glucosamine 6-phosphate -> Acetate + D-Glucosamine phosphate  (cytosol)

3. D-Glucosamine-6-phosphate ketol-isomerase(deaminating), EC 3.5.99.6
   H2O + D-Glucosamine phosphate <-> NH3 + D-fructose-6-phosphate  (cytosol)

4. D-Glucosamine 1-phosphate 1,6-phosphomutase, EC 5.4.2.10, 5.4.2.2
   D-Glucosamine1-phosphate <-> D-Glucosamine phosphate  (cytosol)

5. Acetyl-CoA:D-glucosamine-1-phosphate N-acetyltransferase, EC 2.3.1.157, 2.3.1.4
   Acetyl-CoA + D-Glucosamine1-phosphate -> CoA + H+ + N-Acetyl-D-glucosamine1-phosphate  (cytosol)

6. UTP:N-acetyl-alpha-D-glucosamine-1-phosphate uridylyltransferase, EC 2.7.7.23
   UTP + N-Acetyl-D-glucosamine1-phosphate <-> PPi + UDP-N-acetylglucosamine  (cytosol)

7. Phosphoenolpyruvate:UDP-N-acetyl-D-glucosamine, EC 2.5.1.7
   UDP-N-acetylglucosamine + Phosphoenolpyruvate <-> Phosphate + H+ + UDP-N-acetylglucosamine enolpyruvate  (cytosol)

8. UDP-N-acetylmuramate:NADP+ oxidoreductase, EC 1.1.1.158
   NADPH + H+ + UDP-N-acetylglucosamine enolpyruvate -> NADP + UDP-MurNAc  (cytosol)

9. rxn07476, EC 2.7.8.-
   Undecaprenylphosphate + UDP-L-Ara4FN <-> UDP + Undecaprenyl phosphate alpha-L-Ara4FN  (cytosol)

10. Protein-N(pai)-phosphohistidine:sugar N(pai)-phosphotransferase, EC 2.7.1.69
   N-Acetylmuramate + Protein N-pros-phosphohistidine <-> Protein histidine + MurNAc 6-phosphate  (cytosol)